Phytohormone action > cytokinin > perception and signal transduction > signalling pathway activator (CKI1)
Solanum tuberosum, MapMan bin assignment (PLAZA 5.0)

Identifier: 11.4.2.3
Parent bin: Phytohormone action > cytokinin > perception and signal transduction

Genes assigned to this bin (1):
- LOC102601159 (reactive oxygen species modulator 1-like)
